Organism: Lonicera japonica
Source: MapMan bin assignment (PLAZA 5.0)

Genes assigned to this bin (1):
- Lju50A4G45

MapMan bin: Secondary metabolism > betaines > glycinebetaine biosynthesis > choline monooxygenase
Identifier: 9.3.1.1
Parent bin: Secondary metabolism > betaines > glycinebetaine biosynthesis
